Protein biosynthesis > aminoacyl-tRNA synthetase activities > proline-tRNA ligase
Miscanthus sinensis, MapMan bin assignment (PLAZA 5.0)

Identifier: 17.2.17
Parent bin: Protein biosynthesis > aminoacyl-tRNA synthetase activities

Genes assigned to this bin (5):
Misin03G005600, Misin03G005800, Misin03G005900, Misin07G251300, Misin13G158100
